Protein modification > targeting peptide maturation > mitochondrion > MPP mitochondrial signal peptidase heterodimer > subunit alpha
Malus domestica, MapMan bin assignment (PLAZA 5.0)

Identifier: 18.11.2.2.1
Parent bin: Protein modification > targeting peptide maturation > mitochondrion > MPP mitochondrial signal peptidase heterodimer

Genes assigned to this bin (3):
- MD02G1068800
- MD09G1200100
- MD17G1181200
